EMBL GEMs Facklamia miroungae ATCC BAA 466: Membrane Lipid Metabolism
Organism: Facklamia miroungae ATCC BAA 466
37 reactions and 5 genes.
The model file names no subsystems; reactions are grouped by the subsystem or pathway that their identifiers have in BiGG, VMH, KEGG or MetaCyc, so a group may be only a fragment of its pathway.

1. Acetyl-CoA C-acyltransferase (decanoyl-CoA) (r), EC 2.3.1.9
   3-Oxododecanoyl-CoA + Coenzyme A -> Acetyl-CoA + Decanoyl-CoA (n-C10:0CoA)  (cytosol)
   Genes: WP_090289975.1

2. Acetyl-CoA C-acetyltransferase, EC 2.3.1.9
   2 Acetyl-CoA <-> Acetoacetyl-CoA + Coenzyme A  (cytosol)
   Genes: WP_090289857.1 or WP_090289975.1

3. 3-hydroxyacyl-CoA dehydrogenase (acetoacetyl-CoA), EC 1.1.1.35
   Acetoacetyl-CoA + H+ + Nicotinamide adenine dinucleotide - reduced <-> (S)-3-Hydroxybutanoyl-CoA + Nicotinamide adenine dinucleotide  (cytosol)
   Genes: WP_090288730.1 or WP_090289976.1

4. 3-hydroxyacyl-CoA dehydratase (3-hydroxybutanoyl-CoA), EC 4.2.1.55
   (S)-3-Hydroxybutanoyl-CoA <-> Crotonoyl-CoA + H2O  (cytosol)
   Genes: WP_090289972.1

5. Acyl-CoA dehydrogenase (butanoyl-CoA), EC 1.3.99.3
   Butanoyl-CoA + Flavin adenine dinucleotide oxidized <-> Crotonoyl-CoA + Flavin adenine dinucleotide reduced  (cytosol)

6. Acetyl-CoA C-acyltransferase (butanoyl-CoA) (r), EC 2.3.1.9
   Acetyl-CoA + Butanoyl-CoA <-> 3-Oxohexanoyl-CoA + Coenzyme A  (cytosol)
   Genes: WP_090289857.1 or WP_090289975.1

7. 3-hydroxyacyl-CoA dehydrogenase (3-oxohexanoyl-CoA), EC 1.1.1.35
   3-Oxohexanoyl-CoA + H+ + Nicotinamide adenine dinucleotide - reduced <-> (S)-3-Hydroxyhexanoyl-CoA + Nicotinamide adenine dinucleotide  (cytosol)
   Genes: WP_090288730.1 or WP_090289976.1

8. 3-hydroxyacyl-CoA dehydratase (3-hydroxyhexanoyl-CoA), EC 4.2.1.74
   (S)-3-Hydroxyhexanoyl-CoA <-> H2O + Trans-Hex-2-enoyl-CoA  (cytosol)
   Genes: WP_090289972.1

9. Acetyl-CoA C-acyltransferase (hexanoyl-CoA) (r), EC 2.3.1.9
   Acetyl-CoA + Hexanoyl-CoA (n-C6:0CoA) <-> 3-Oxooctanoyl-CoA + Coenzyme A  (cytosol)
   Genes: WP_090289975.1

10. 3-hydroxyacyl-CoA dehydrogenase (3-oxooctanoyl-CoA), EC 1.1.1.35
   3-Oxooctanoyl-CoA + H+ + Nicotinamide adenine dinucleotide - reduced <-> (S)-3-Hydroxyoctanoyl-CoA + Nicotinamide adenine dinucleotide  (cytosol)
   Genes: WP_090288730.1 or WP_090289976.1

11. 3-hydroxyacyl-CoA dehydratase (3-hydroxyoctanoyl-CoA), EC 4.2.1.74
   (S)-3-Hydroxyoctanoyl-CoA <-> H2O + Trans-Oct-2-enoyl-CoA  (cytosol)
   Genes: WP_090289972.1

12. Acyl-CoA dehydrogenase (octanoyl-CoA), EC 1.3.99.3
   Flavin adenine dinucleotide oxidized + Octanoyl-CoA (n-C8:0CoA) <-> Flavin adenine dinucleotide reduced + Trans-Oct-2-enoyl-CoA  (cytosol)

13. Acetyl-CoA C-acyltransferase (octanoyl-CoA) (r), EC 2.3.1.9
   Acetyl-CoA + Octanoyl-CoA (n-C8:0CoA) <-> 3-Oxodecanoyl-CoA + Coenzyme A  (cytosol)
   Genes: WP_090289975.1

14. 3-hydroxyacyl-CoA dehydrogenase (3-oxodecanoyl-CoA), EC 1.1.1.35
   3-Oxodecanoyl-CoA + H+ + Nicotinamide adenine dinucleotide - reduced <-> (S)-3-Hydroxydecanoyl-CoA + Nicotinamide adenine dinucleotide  (cytosol)
   Genes: WP_090288730.1 or WP_090289976.1

15. 3-hydroxyacyl-CoA dehydratase (3-hydroxydecanoyl-CoA), EC 4.2.1.74
   (S)-3-Hydroxydecanoyl-CoA <-> Trans-Dec-2-enoyl-CoA + H2O  (cytosol)
   Genes: WP_090289972.1

16. Acyl-CoA dehydrogenase (decanoyl-CoA), EC 1.3.99.3
   Decanoyl-CoA (n-C10:0CoA) + Flavin adenine dinucleotide oxidized <-> Trans-Dec-2-enoyl-CoA + Flavin adenine dinucleotide reduced  (cytosol)

17. Acetyl-CoA C-acyltransferase (dodecanoyl-CoA) (r), EC 2.3.1.9
   Acetyl-CoA + Dodecanoyl-CoA (n-C12:0CoA) <-> 3-Oxotetradecanoyl-CoA + Coenzyme A  (cytosol)
   Genes: WP_090289975.1

18. 3-hydroxyacyl-CoA dehydrogenase (3-oxotetradecanoyl-CoA), EC 1.1.1.35
   3-Oxotetradecanoyl-CoA + H+ + Nicotinamide adenine dinucleotide - reduced <-> (S)-3-Hydroxytetradecanoyl-CoA + Nicotinamide adenine dinucleotide  (cytosol)
   Genes: WP_090288730.1 or WP_090289976.1

19. 3-hydroxyacyl-CoA dehydratase (3-hydroxytetradecanoyl-CoA), EC 4.2.1.74
   (S)-3-Hydroxytetradecanoyl-CoA <-> H2O + Trans-Tetradec-2-enoyl-CoA  (cytosol)
   Genes: WP_090289972.1

20. Acyl-CoA dehydrogenase (tetradecanoyl-CoA), EC 1.3.99.3
   Flavin adenine dinucleotide oxidized + Tetradecanoyl-CoA (n-C14:0CoA) <-> Flavin adenine dinucleotide reduced + Trans-Tetradec-2-enoyl-CoA  (cytosol)

21. 3-cis-2-trans-enoyl-CoA isomerase, EC 5.3.3.8
   Tetradecenoyl-CoA (n-C14:1CoA) <-> Trans-Tetradec-2-enoyl-CoA  (cytosol)
   Genes: WP_090289972.1

22. Acetyl-CoA C-acyltransferase (tetradecanoyl-CoA) (r), EC 2.3.1.9
   Acetyl-CoA + Tetradecanoyl-CoA (n-C14:0CoA) <-> 3-Oxohexadecanoyl-CoA + Coenzyme A  (cytosol)
   Genes: WP_090289975.1

23. 3-hydroxyacyl-CoA dehydrogenase (3-oxohexadecanoyl-CoA), EC 1.1.1.35
   3-Oxohexadecanoyl-CoA + H+ + Nicotinamide adenine dinucleotide - reduced <-> (S)-3-Hydroxyhexadecanoyl-CoA + Nicotinamide adenine dinucleotide  (cytosol)
   Genes: WP_090288730.1 or WP_090289976.1

24. 3-hydroxyacyl-CoA dehydratase (3-hydroxyhexadecanoyl-CoA), EC 4.2.1.74
   (S)-3-Hydroxyhexadecanoyl-CoA <-> H2O + Trans-Hexadec-2-enoyl-CoA  (cytosol)
   Genes: WP_090289972.1

25. Acyl-CoA dehydrogenase (hexadecanoyl-CoA), EC 1.3.99.3
   Flavin adenine dinucleotide oxidized + Palmitoyl-CoA (n-C16:0CoA) <-> Flavin adenine dinucleotide reduced + Trans-Hexadec-2-enoyl-CoA  (cytosol)

26. 3-cis-2-trans-enoyl-CoA isomerase, EC 5.3.3.8
   Hexadecenoyl-CoA (n-C16:1CoA) <-> Trans-Hexadec-2-enoyl-CoA  (cytosol)
   Genes: WP_090289972.1

27. 3-hydroxyacyl-CoA dehydrogenase (3-oxohexadecanoyl-CoA), EC 1.1.1.35
   (S)-3-Hydroxyhexadecanoyl-CoA + Nicotinamide adenine dinucleotide -> 3-Oxohexadecanoyl-CoA + H+ + Nicotinamide adenine dinucleotide - reduced  (cytosol)

28. Acetyl-CoA acyltransferase (hexadecanoyl-CoA), (r)
   3-Oxooctadecanoyl-CoA + Coenzyme A <-> Acetyl-CoA + Palmitoyl-CoA (n-C16:0CoA)  (cytosol)
   Genes: WP_090289975.1

29. Acetyl-CoA carboxylase, EC 6.4.1.2
   Acetyl-CoA + ATP + Bicarbonate -> ADP + H+ + Malonyl-CoA + Phosphate  (cytosol)

30. Malonyl-CoA-ACP transacylase, EC 2.3.1.86
   Acyl carrier protein + Malonyl-CoA <-> Coenzyme A + Malonyl-[acyl-carrier protein]  (cytosol)

31. Beta-ketoacyl-ACP synthase (2), EC 2.3.1.180
   Acetyl-CoA + H+ + Malonyl-[acyl-carrier protein] -> Acetoacetyl-ACP + CO2 + Coenzyme A  (cytosol)

32. Acyl-CoA dehydrogenase (dodecanoyl-CoA), EC 1.3.99.3
   Dodecanoyl-CoA (n-C12:0CoA) + Flavin adenine dinucleotide oxidized -> Trans-Dodec-2-enoyl-CoA + Flavin adenine dinucleotide reduced  (cytosol)

33. 3-hydroxyacyl-CoA dehydratase (3-hydroxydodecanoyl-CoA), EC 4.2.1.74
   (S)-3-Hydroxydodecanoyl-CoA <-> Trans-Dodec-2-enoyl-CoA + H2O  (cytosol)
   Genes: WP_090289972.1

34. 3-cis-2-trans-enoyl-CoA isomerase, EC 5.3.3.8
   Octadecenoyl-CoA (n-C18:1CoA) <-> Trans-Octadec-2-enoyl-CoA  (cytosol)
   Genes: WP_090289972.1

35. 3-hydroxyacyl-CoA dehydratase (3-hydroxyoctadecanoyl-CoA), EC 4.2.1.134
   (S)-3-Hydroxyoctadecanoyl-CoA <-> H2O + Trans-Octadec-2-enoyl-CoA  (cytosol)
   Genes: WP_090289972.1

36. 3-hydroxyacyl-CoA dehydrogenase (3-oxododecanoyl-CoA), EC 1.1.1.35
   3-Oxododecanoyl-CoA + H+ + Nicotinamide adenine dinucleotide - reduced <-> (S)-3-Hydroxydodecanoyl-CoA + Nicotinamide adenine dinucleotide  (cytosol)
   Genes: WP_090288730.1 or WP_090289976.1

37. 3-hydroxyacyl-CoA dehydrogenase (3-oxooctadecanoyl-CoA), peroxisomal, EC 1.1.1.35
   3-Oxooctadecanoyl-CoA + H+ + Nicotinamide adenine dinucleotide - reduced <-> (S)-3-Hydroxyoctadecanoyl-CoA + Nicotinamide adenine dinucleotide  (cytosol)
   Genes: WP_090288730.1 or WP_090289976.1

Genes: WP_090289857.1, WP_090289975.1, WP_090289972.1, WP_090288730.1, WP_090289976.1